One subsystem of KBase model GCF_001023575.1, a genome-scale metabolic model of Actinobacteria bacterium IMCC26256: 3 reactions and 5 genes.
The model file names no subsystems; reactions are grouped by the subsystem or pathway that their identifiers have in BiGG, VMH, KEGG or MetaCyc, so a group may be only a fragment of its pathway.

- H2O + Cys-Gly ⇌ Glycine + L-Cysteine in the cytosol. L-cysteinylglycine dipeptidase (EC 3.4.11.1, 3.4.11.2, 3.4.11.23), encoded by (IMCC26256_RS01825 and IMCC26256_RS10520) or IMCC26256_RS09550 or IMCC26256_RS05060.
- L-Glutamate + Cys-Gly → H2O + GSH in the cytosol. glutathione gamma-glutamylaminopeptidase (EC 2.3.2.2, 3.4.19.13), no gene assigned.
- H2O2 + 2 GSH → 2 H2O + Oxidized glutathione in the cytosol. Glutathione:hydrogen-peroxide oxidoreductase (EC 1.11.1.9), encoded by IMCC26256_RS04245.

Genes: IMCC26256_RS01825, IMCC26256_RS10520, IMCC26256_RS09550, IMCC26256_RS05060, IMCC26256_RS04245

Subsystem: Glutathione metabolism